RNA biosynthesis > DNA-dependent RNA polymerase complexes > RNA polymerase I complex > subunit NRPA5
Arabidopsis thaliana, MapMan bin assignment (MapMan store resource 532)

Identifier: 15.1.1.4
Parent bin: RNA biosynthesis > DNA-dependent RNA polymerase complexes > RNA polymerase I complex

Genes assigned to this bin (2):
- NRPB5 (Eukaryotic rpb5 RNA polymerase subunit family protein)
- RPB5C (RNA polymerase II fifth largest subunit, C)
